KBase model GCF_000023985.1: Oxidative Phosphorylation
Organism: Methanocaldococcus fervens AG86
3 reactions and 3 genes.
The model file names no subsystems; reactions are grouped by the subsystem or pathway that their identifiers have in BiGG, VMH, KEGG or MetaCyc, so a group may be only a fragment of its pathway.

1. succinate dehyrdogenase (rxn10126_c0)
   FADH2 + Ubiquinone-8 ⇌ FAD + H+ + Ubiquinol-8  (cytosol)
   Genes: tfrA [MEFER_RS06295] and tfrB [MEFER_RS01955]

2. NADH dehydrogenase (menaquinone-8 & 2 protons) (rxn10123_c0), EC 1.6.5.3
   NADH [cytosol] + 3 H+ [cytosol] + Menaquinone 8 [cytosol] → NAD [cytosol] + 2 H+ [extracellular space] + Menaquinol 8 [cytosol]
   Genes: MEFER_RS02975

3. NADH dehydrogenase (demethylmenaquinone-8 & 2.8 protons) (rxn10124_c0), EC 1.6.5.3
   NADH [cytosol] + 3.8 H+ [cytosol] + 2-Demethylmenaquinone 8 [cytosol] ⇌ NAD [cytosol] + 2.8 H+ [extracellular space] + 2-Demethylmenaquinol 8 [cytosol]
   Genes: MEFER_RS02975

Genes: tfrA, tfrB, MEFER_RS02975